Regulon: GSMUA_Achr5G29110_001 targets (part 4 of 6)
Species: Musa acuminata
Database: PlantRegMap
Method: promoter scan with the factor's binding motif, no further support

Genes with the motif in their promoter, continued:
GSMUA_Achr7G20850_001 GSMUA_Achr4G03170_001 GSMUA_Achr4G25160_001 GSMUA_Achr7G00040_001 GSMUA_AchrUn_randomG28630_001 GSMUA_Achr6G00440_001 GSMUA_Achr7G20710_001 GSMUA_Achr5G04090_001 GSMUA_Achr3G08990_001 GSMUA_Achr6G08170_001 GSMUA_Achr6G33560_001 GSMUA_Achr1G12130_001 GSMUA_Achr8G29450_001 GSMUA_Achr6G36900_001 GSMUA_Achr6G23620_001 GSMUA_Achr8G15830_001 GSMUA_Achr6G20500_001 GSMUA_AchrUn_randomG21660_001 GSMUA_Achr3G21970_001 GSMUA_Achr8G18290_001 GSMUA_Achr2G17320_001 GSMUA_Achr6G09900_001 GSMUA_Achr8G17230_001 GSMUA_Achr8G19530_001 GSMUA_Achr9G09590_001
GSMUA_Achr3G07420_001 GSMUA_Achr6G05150_001 GSMUA_Achr4G04540_001 GSMUA_Achr3G08330_001 GSMUA_Achr6G11970_001 GSMUA_Achr3G05650_001 GSMUA_Achr10G04190_001 GSMUA_Achr9G11090_001 GSMUA_Achr1G20720_001 GSMUA_Achr5G02530_001 GSMUA_Achr3G26010_001 GSMUA_Achr9G21610_001 GSMUA_Achr9G26742_001 GSMUA_Achr4G22200_001 GSMUA_Achr9G28190_001 GSMUA_Achr7G20570_001 GSMUA_Achr5G27903_001 GSMUA_Achr6G25990_001 GSMUA_Achr10G31360_001 GSMUA_Achr6G21690_001 GSMUA_Achr8G29940_001 GSMUA_Achr4G28760_001 GSMUA_Achr8G22740_001 GSMUA_Achr6G17440_001 GSMUA_Achr5G24440_001
GSMUA_Achr6G08150_001 GSMUA_Achr5G05320_001 GSMUA_Achr11G05070_001 GSMUA_Achr10G19390_001 GSMUA_Achr7G22510_001 GSMUA_Achr3G17910_001 GSMUA_AchrUn_randomG00940_001 GSMUA_Achr5G05980_001 GSMUA_Achr4G31240_001 GSMUA_Achr9G20940_001 GSMUA_AchrUn_randomG14430_001 GSMUA_Achr7G16910_001 GSMUA_Achr10G06680_001 GSMUA_Achr4G00040_001 GSMUA_Achr4G28560_001 GSMUA_Achr1G13430_001 GSMUA_AchrUn_randomG25340_001 GSMUA_Achr5G09740_001 GSMUA_Achr4G30350_001 GSMUA_Achr3G14000_001 GSMUA_Achr6G14300_001 GSMUA_AchrUn_randomG07660_001 GSMUA_Achr2G09830_001 GSMUA_Achr8G23180_001 GSMUA_Achr5G23850_001
GSMUA_Achr4G18520_001 GSMUA_Achr5G04690_001 GSMUA_Achr2G15270_001 GSMUA_AchrUn_randomG22810_001 GSMUA_Achr11G06610_001 GSMUA_Achr8G12180_001 GSMUA_AchrUn_randomG12570_001 GSMUA_Achr1G03710_001 GSMUA_Achr8G00320_001 GSMUA_Achr1G25730_001 GSMUA_Achr10G01170_001 GSMUA_Achr11G13520_001 GSMUA_Achr7G06920_001 GSMUA_Achr3G08220_001 GSMUA_Achr5G15330_001 GSMUA_AchrUn_randomG27330_001 GSMUA_Achr4G06860_001 GSMUA_Achr8G17360_001 GSMUA_Achr11G08070_001 GSMUA_Achr4G05230_001 GSMUA_Achr11G10410_001 GSMUA_Achr4G05610_001 GSMUA_AchrUn_randomG18520_001 GSMUA_Achr8G14480_001 GSMUA_Achr10G13270_001
GSMUA_Achr5G02023_001 GSMUA_AchrUn_randomG27080_001 GSMUA_Achr4G24540_001 GSMUA_Achr8G09120_001 GSMUA_Achr3G05940_001 GSMUA_Achr4G19140_001 GSMUA_Achr2G04680_001 GSMUA_Achr8G30740_001 GSMUA_Achr8G18250_001 GSMUA_Achr7G18140_001 GSMUA_Achr10G02820_001 GSMUA_Achr8G20480_001 GSMUA_Achr11G14630_001 GSMUA_Achr4G05390_001 GSMUA_Achr4G11260_001 GSMUA_Achr10G12010_001 GSMUA_Achr7G16890_001 GSMUA_Achr4G05240_001 GSMUA_AchrUn_randomG22720_001 GSMUA_Achr3G03590_001 GSMUA_Achr10G09580_001 GSMUA_Achr3G12960_001 GSMUA_AchrUn_randomG23502_001 GSMUA_Achr6G32560_001 GSMUA_Achr10G01140_001
GSMUA_AchrUn_randomG16180_001 GSMUA_Achr11G18740_001 GSMUA_Achr5G06910_001 GSMUA_Achr10G02250_001 GSMUA_Achr4G17490_001 GSMUA_Achr10G20560_001 GSMUA_Achr10G16830_001 GSMUA_Achr6G22020_001 GSMUA_Achr3G13850_001 GSMUA_Achr8G01220_001 GSMUA_AchrUn_randomG03700_001 GSMUA_AchrUn_randomG22630_001 GSMUA_AchrUn_randomG11740_001 GSMUA_Achr8G12940_001 GSMUA_Achr7G04730_001 GSMUA_Achr2G14810_001 GSMUA_Achr4G11270_001 GSMUA_Achr10G16960_001 GSMUA_Achr11G01272_001 GSMUA_Achr1G08680_001 GSMUA_Achr10G10050_001 GSMUA_Achr10G21480_001 GSMUA_Achr8G28060_001 GSMUA_AchrUn_randomG16140_001 GSMUA_Achr5G23740_001
GSMUA_Achr4G24130_001 GSMUA_Achr8G22480_001 GSMUA_Achr3G25420_001 GSMUA_Achr3G18100_001 GSMUA_Achr5G22470_001 GSMUA_Achr6G10680_001 GSMUA_Achr1G20020_001 GSMUA_Achr9G16080_001 GSMUA_Achr11G08450_001 GSMUA_Achr9G11670_001 GSMUA_Achr10G09300_001 GSMUA_Achr7G06370_001 GSMUA_Achr2G11330_001 GSMUA_Achr8G29840_001 GSMUA_Achr1G16410_001 GSMUA_Achr3G15850_001 GSMUA_Achr10G11550_001 GSMUA_AchrUn_randomG14520_001 GSMUA_Achr9G19210_001 GSMUA_Achr2G17510_001 GSMUA_Achr11G08050_001 GSMUA_Achr6G23140_001 GSMUA_Achr4G26750_001 GSMUA_Achr7G11190_001 GSMUA_Achr11G18770_001
GSMUA_Achr3G10420_001 GSMUA_Achr4G22280_001 GSMUA_Achr11G20230_001 GSMUA_AchrUn_randomG14920_001 GSMUA_Achr3G08140_001 GSMUA_AchrUn_randomG23670_001 GSMUA_Achr8G12470_001 GSMUA_Achr10G05070_001 GSMUA_Achr3G32050_001 GSMUA_Achr1G18010_001 GSMUA_Achr8G12050_001 GSMUA_Achr6G05690_001 GSMUA_Achr2G16080_001 GSMUA_AchrUn_randomG28240_001 GSMUA_Achr10G00340_001 GSMUA_Achr10G02570_001 GSMUA_Achr11G09670_001 GSMUA_Achr6G02200_001 GSMUA_Achr7G06890_001 GSMUA_Achr1G04350_001 GSMUA_Achr1G07590_001 GSMUA_Achr9G02110_001 GSMUA_AchrUn_randomG18760_001 GSMUA_Achr9G22580_001 GSMUA_Achr4G00610_001
GSMUA_AchrUn_randomG01940_001 GSMUA_Achr9G18760_001 GSMUA_Achr4G16420_001 GSMUA_Achr4G05590_001 GSMUA_Achr4G11250_001 GSMUA_Achr10G12350_001 GSMUA_Achr4G11880_001 GSMUA_Achr5G06830_001 GSMUA_Achr1G02785_001 GSMUA_Achr9G07140_001 GSMUA_Achr10G21490_001 GSMUA_Achr2G08060_001 GSMUA_Achr11G02870_001 GSMUA_Achr3G00800_001 GSMUA_Achr2G17110_001 GSMUA_Achr7G27180_001 GSMUA_AchrUn_randomG24510_001 GSMUA_Achr10G14810_001 GSMUA_AchrUn_randomG16010_001 GSMUA_Achr7G25860_001 GSMUA_Achr6G24420_001 GSMUA_Achr9G22030_001 GSMUA_Achr3G06410_001 GSMUA_Achr1G09920_001 GSMUA_Achr4G10910_001
GSMUA_Achr1G26100_001 GSMUA_Achr7G22680_001 GSMUA_Achr9G27510_001 GSMUA_AchrUn_randomG09110_001 GSMUA_Achr3G10390_001 GSMUA_AchrUn_randomG22400_001 GSMUA_Achr2G22760_001 GSMUA_Achr10G03400_001 GSMUA_Achr2G01230_001 GSMUA_Achr6G26380_001 GSMUA_Achr11G08730_001 GSMUA_Achr7G06460_001 GSMUA_Achr4G10800_001 GSMUA_Achr9G20240_001 GSMUA_Achr10G21310_001 GSMUA_Achr1G02820_001 GSMUA_Achr4G19620_001 GSMUA_AchrUn_randomG27250_001 GSMUA_Achr1G10970_001 GSMUA_Achr5G04410_001 GSMUA_AchrUn_randomG18072_001 GSMUA_Achr7G11230_001 GSMUA_Achr3G10580_001 GSMUA_Achr8G30400_001 GSMUA_Achr11G26510_001
GSMUA_Achr3G08460_001 GSMUA_Achr5G27190_001 GSMUA_Achr2G21223_001 GSMUA_Achr1G12470_001 GSMUA_Achr8G05000_001 GSMUA_Achr10G09140_001 GSMUA_Achr1G11535_001 GSMUA_Achr10G11650_001 GSMUA_Achr4G10652_001 GSMUA_Achr3G06070_001 GSMUA_Achr9G25470_001 GSMUA_Achr3G24910_001 GSMUA_Achr4G23020_001 GSMUA_Achr8G03070_001 GSMUA_Achr7G08670_001 GSMUA_Achr3G03340_001 GSMUA_Achr2G08120_001 GSMUA_Achr4G33442_001 GSMUA_Achr5G26890_001 GSMUA_Achr2G06640_001 GSMUA_Achr5G11890_001 GSMUA_Achr9G30750_001 GSMUA_Achr11G11620_001 GSMUA_Achr5G15080_001 GSMUA_Achr10G24670_001
GSMUA_Achr5G21760_001 GSMUA_Achr2G21500_001 GSMUA_Achr10G15880_001 GSMUA_Achr6G18990_001 GSMUA_Achr6G29590_001 GSMUA_Achr7G01280_001 GSMUA_Achr7G18700_001 GSMUA_Achr6G34320_001 GSMUA_Achr1G16940_001 GSMUA_Achr1G06000_001 GSMUA_Achr8G05520_001 GSMUA_Achr10G12430_001 GSMUA_Achr1G16090_001 GSMUA_Achr1G06820_001 GSMUA_AchrUn_randomG12850_001 GSMUA_Achr1G20570_001 GSMUA_AchrUn_randomG08550_001 GSMUA_Achr11G14950_001 GSMUA_Achr9G00440_001 GSMUA_Achr2G11720_001 GSMUA_Achr4G14520_001 GSMUA_Achr4G32850_001 GSMUA_Achr4G18410_001 GSMUA_Achr8G07970_001 GSMUA_Achr1G00840_001
GSMUA_Achr11G09770_001 GSMUA_Achr11G08300_001 GSMUA_Achr10G10472_001 GSMUA_Achr4G17660_001 GSMUA_Achr10G31530_001 GSMUA_Achr6G35670_001 GSMUA_Achr10G14710_001 GSMUA_Achr6G27500_001 GSMUA_AchrUn_randomG24930_001 GSMUA_Achr4G02490_001 GSMUA_Achr3G07370_001 GSMUA_Achr11G06750_001 GSMUA_Achr7G19570_001 GSMUA_Achr10G01260_001 GSMUA_Achr6G06130_001 GSMUA_Achr5G25010_001 GSMUA_Achr8G34410_001 GSMUA_Achr2G14430_001 GSMUA_Achr7G11290_001 GSMUA_Achr3G21130_001 GSMUA_Achr8G13480_001 GSMUA_Achr3G02640_001 GSMUA_Achr1G23400_001 GSMUA_Achr9G05460_001 GSMUA_AchrUn_randomG22850_001
GSMUA_Achr8G03640_001 GSMUA_Achr3G23420_001 GSMUA_Achr9G24590_001 GSMUA_Achr5G09750_001 GSMUA_Achr1G12650_001 GSMUA_Achr9G16130_001 GSMUA_Achr9G10730_001 GSMUA_Achr11G03360_001 GSMUA_Achr6G29430_001 GSMUA_Achr7G02490_001 GSMUA_Achr8G32670_001 GSMUA_Achr1G09790_001 GSMUA_Achr11G11760_001 GSMUA_Achr10G25060_001 GSMUA_Achr11G13750_001 GSMUA_Achr5G19130_001 GSMUA_AchrUn_randomG03690_001 GSMUA_Achr7G25030_001 GSMUA_Achr9G06440_001 GSMUA_Achr10G15310_001 GSMUA_Achr6G20810_001 GSMUA_Achr4G19360_001 GSMUA_Achr4G10080_001 GSMUA_Achr1G02030_001 GSMUA_Achr8G23060_001
GSMUA_Achr1G25380_001 GSMUA_Achr5G20150_001 GSMUA_Achr10G01410_001 GSMUA_Achr3G01470_001 GSMUA_Achr9G16230_001 GSMUA_Achr10G26060_001 GSMUA_Achr5G04640_001 GSMUA_Achr10G02950_001 GSMUA_Achr10G03090_001 GSMUA_AchrUn_randomG14370_001 GSMUA_Achr3G13460_001 GSMUA_Achr11G03990_001 GSMUA_Achr3G09110_001 GSMUA_Achr6G27730_001 GSMUA_Achr1G00830_001 GSMUA_Achr11G11140_001 GSMUA_Achr7G22430_001 GSMUA_Achr9G20750_001 GSMUA_Achr10G28800_001 GSMUA_Achr8G08730_001 GSMUA_Achr6G03140_001 GSMUA_Achr10G14660_001 GSMUA_Achr5G07850_001 GSMUA_AchrUn_randomG10450_001 GSMUA_Achr6G26360_001
GSMUA_Achr9G28420_001 GSMUA_Achr2G13080_001 GSMUA_Achr10G19740_001 GSMUA_Achr1G20100_001 GSMUA_Achr4G30970_001 GSMUA_Achr7G04870_001 GSMUA_Achr11G01080_001 GSMUA_Achr7G27430_001 GSMUA_AchrUn_randomG01150_001 GSMUA_Achr6G02860_001 GSMUA_Achr7G22750_001 GSMUA_Achr9G00060_001 GSMUA_Achr10G05172_001 GSMUA_Achr10G09860_001 GSMUA_AchrUn_randomG24720_001 GSMUA_Achr6G21820_001 GSMUA_Achr11G09290_001 GSMUA_Achr3G01050_001 GSMUA_Achr1G04850_001 GSMUA_Achr8G09260_001 GSMUA_Achr11G25000_001 GSMUA_Achr3G18200_001 GSMUA_AchrUn_randomG08130_001 GSMUA_Achr5G27750_001 GSMUA_Achr2G15570_001
GSMUA_Achr7G16750_001 GSMUA_Achr9G03450_001 GSMUA_Achr4G16150_001 GSMUA_Achr8G00430_001 GSMUA_Achr10G31220_001 GSMUA_Achr1G12700_001 GSMUA_Achr9G28280_001 GSMUA_Achr9G27010_001 GSMUA_Achr3G29730_001 GSMUA_Achr5G15920_001 GSMUA_Achr7G25920_001 GSMUA_Achr2G13210_001 GSMUA_Achr4G00550_001 GSMUA_Achr5G12950_001 GSMUA_Achr11G23830_001 GSMUA_Achr6G22610_001 GSMUA_Achr9G22910_001 GSMUA_Achr6G20400_001 GSMUA_AchrUn_randomG17330_001 GSMUA_Achr10G12630_001 GSMUA_AchrUn_randomG16910_001 GSMUA_Achr7G12580_001 GSMUA_AchrUn_randomG02000_001 GSMUA_Achr8G10970_001 GSMUA_Achr8G21950_001
GSMUA_Achr10G08310_001 GSMUA_Achr2G03820_001 GSMUA_Achr10G21610_001 GSMUA_Achr2G14780_001 GSMUA_Achr3G26510_001 GSMUA_Achr9G29220_001 GSMUA_Achr4G05840_001 GSMUA_Achr3G01700_001 GSMUA_Achr2G12890_001 GSMUA_Achr7G07770_001 GSMUA_Achr1G27440_001 GSMUA_Achr9G29290_001 GSMUA_Achr1G25780_001 GSMUA_Achr7G13020_001 GSMUA_Achr9G08820_001 GSMUA_Achr5G14610_001 GSMUA_Achr4G01272_001 GSMUA_Achr1G19850_001 GSMUA_Achr3G09120_001 GSMUA_Achr9G21560_001 GSMUA_Achr8G05550_001 GSMUA_Achr10G14420_001 GSMUA_Achr4G04240_001 GSMUA_Achr5G29510_001 GSMUA_Achr3G20100_001
GSMUA_Achr3G32020_001 GSMUA_Achr1G03970_001 GSMUA_Achr3G30140_001 GSMUA_Achr8G17220_001 GSMUA_Achr5G21960_001 GSMUA_Achr7G06080_001 GSMUA_Achr11G13960_001 GSMUA_Achr3G02910_001 GSMUA_AchrUn_randomG16040_001 GSMUA_Achr4G05770_001 GSMUA_Achr5G19110_001 GSMUA_Achr8G00690_001 GSMUA_Achr6G00480_001 GSMUA_Achr9G27670_001 GSMUA_Achr7G24800_001 GSMUA_Achr5G12970_001 GSMUA_Achr10G06210_001 GSMUA_Achr5G09360_001 GSMUA_Achr1G25750_001 GSMUA_Achr3G31290_001 GSMUA_Achr6G08240_001 GSMUA_Achr10G23470_001 GSMUA_Achr9G03150_001 GSMUA_Achr10G28880_001 GSMUA_Achr6G09380_001
GSMUA_Achr11G14320_001 GSMUA_Achr2G02890_001 GSMUA_Achr5G17720_001 GSMUA_Achr5G24330_001 GSMUA_Achr9G11140_001 GSMUA_Achr6G31110_001 GSMUA_Achr10G15190_001 GSMUA_Achr1G03810_001 GSMUA_Achr4G00060_001 GSMUA_Achr10G13740_001 GSMUA_Achr9G12750_001 GSMUA_Achr8G18190_001 GSMUA_Achr3G26810_001 GSMUA_Achr3G11860_001 GSMUA_Achr7G05170_001 GSMUA_AchrUn_randomG13835_001 GSMUA_Achr8G31440_001 GSMUA_Achr7G09130_001 GSMUA_Achr11G15590_001 GSMUA_Achr3G09070_001 GSMUA_Achr9G24350_001 GSMUA_Achr8G19650_001 GSMUA_Achr9G21150_001 GSMUA_Achr1G10150_001 GSMUA_Achr4G08030_001
GSMUA_Achr8G29160_001 GSMUA_Achr3G23190_001 GSMUA_Achr7G20400_001 GSMUA_Achr10G18730_001 GSMUA_Achr1G24340_001 GSMUA_Achr5G13290_001 GSMUA_Achr8G06340_001 GSMUA_AchrUn_randomG05130_001 GSMUA_Achr7G06130_001 GSMUA_Achr7G14420_001 GSMUA_Achr2G02130_001 GSMUA_Achr3G10510_001 GSMUA_Achr5G28700_001 GSMUA_Achr6G22270_001 GSMUA_Achr5G02850_001 GSMUA_AchrUn_randomG27780_001 GSMUA_Achr6G11510_001 GSMUA_Achr10G26110_001 GSMUA_Achr7G08820_001 GSMUA_AchrUn_randomG23870_001 GSMUA_Achr7G22970_001 GSMUA_Achr2G07180_001 GSMUA_Achr11G07390_001 GSMUA_Achr8G05270_001 GSMUA_Achr3G17290_001
GSMUA_Achr11G19060_001 GSMUA_Achr8G05420_001 GSMUA_Achr8G30450_001 GSMUA_Achr7G04370_001 GSMUA_Achr5G06620_001 GSMUA_Achr6G29190_001 GSMUA_Achr8G08520_001 GSMUA_Achr11G23840_001 GSMUA_Achr3G32320_001 GSMUA_Achr5G15840_001 GSMUA_Achr4G05070_001 GSMUA_Achr6G19370_001 GSMUA_Achr7G03730_001 GSMUA_Achr10G03550_001 GSMUA_AchrUn_randomG08380_001 GSMUA_Achr11G10210_001 GSMUA_AchrUn_randomG23240_001 GSMUA_Achr5G16700_001 GSMUA_Achr5G18830_001 GSMUA_Achr8G30390_001 GSMUA_Achr2G14820_001 GSMUA_Achr4G33270_001 GSMUA_Achr10G24020_001 GSMUA_Achr10G20360_001 GSMUA_Achr4G25000_001
GSMUA_Achr11G20760_001 GSMUA_Achr9G22720_001 GSMUA_Achr3G13380_001 GSMUA_Achr8G08320_001 GSMUA_Achr6G03220_001 GSMUA_Achr11G02040_001 GSMUA_AchrUn_randomG05930_001 GSMUA_Achr7G25850_001 GSMUA_AchrUn_randomG12510_001 GSMUA_Achr10G08670_001 GSMUA_Achr7G03970_001 GSMUA_Achr10G13290_001 GSMUA_Achr3G23280_001 GSMUA_Achr9G15180_001 GSMUA_Achr3G12380_001 GSMUA_Achr1G25140_001 GSMUA_Achr9G14030_001 GSMUA_Achr11G25080_001 GSMUA_Achr1G14690_001 GSMUA_Achr7G03000_001 GSMUA_Achr4G04830_001 GSMUA_AchrUn_randomG00010_001 GSMUA_Achr5G13380_001 GSMUA_Achr4G25810_001 GSMUA_Achr3G23630_001
GSMUA_Achr8G25440_001 GSMUA_Achr9G17940_001 GSMUA_Achr9G19300_001 GSMUA_Achr10G02120_001 GSMUA_Achr7G19170_001 GSMUA_Achr7G05420_001 GSMUA_Achr1G16150_001 GSMUA_Achr8G30370_001 GSMUA_AchrUn_randomG15330_001 GSMUA_Achr10G03540_001 GSMUA_Achr9G18730_001 GSMUA_Achr10G06620_001 GSMUA_Achr10G02700_001 GSMUA_Achr6G31290_001 GSMUA_Achr1G12340_001 GSMUA_Achr10G14110_001 GSMUA_Achr7G13520_001 GSMUA_Achr8G28263_001 GSMUA_AchrUn_randomG05940_001 GSMUA_Achr11G11770_001 GSMUA_Achr11G24260_001 GSMUA_AchrUn_randomG14140_001 GSMUA_Achr3G18540_001 GSMUA_Achr2G14450_001 GSMUA_Achr5G10530_001
GSMUA_Achr4G32160_001 GSMUA_Achr3G14970_001 GSMUA_Achr7G12490_001 GSMUA_Achr1G12680_001 GSMUA_Achr3G00440_001 GSMUA_Achr6G15730_001 GSMUA_Achr6G24060_001 GSMUA_Achr7G25470_001 GSMUA_AchrUn_randomG07710_001 GSMUA_Achr2G20750_001 GSMUA_Achr6G04810_001 GSMUA_Achr6G23580_001 GSMUA_Achr8G16020_001 GSMUA_Achr7G22480_001 GSMUA_Achr4G13050_001 GSMUA_Achr6G02500_001 GSMUA_Achr11G03420_001 GSMUA_Achr2G20830_001 GSMUA_Achr8G20170_001 GSMUA_Achr6G19170_001 GSMUA_Achr4G02790_001 GSMUA_Achr4G14270_001 GSMUA_Achr6G10770_001 GSMUA_Achr4G24920_001 GSMUA_Achr4G25870_001
GSMUA_Achr10G04230_001 GSMUA_Achr6G28520_001 GSMUA_Achr1G21300_001 GSMUA_Achr4G01360_001 GSMUA_AchrUn_randomG09450_001 GSMUA_Achr1G18480_001 GSMUA_Achr1G25886_001 GSMUA_Achr4G06230_001 GSMUA_Achr11G23740_001 GSMUA_Achr6G25840_001 GSMUA_Achr10G01560_001 GSMUA_Achr4G11550_001 GSMUA_Achr8G29800_001 GSMUA_Achr10G23490_001 GSMUA_Achr10G30480_001 GSMUA_Achr10G11140_001 GSMUA_Achr2G09670_001 GSMUA_Achr6G07130_001 GSMUA_Achr11G12170_001 GSMUA_Achr9G16000_001 GSMUA_Achr2G05570_001 GSMUA_Achr9G18660_001 GSMUA_Achr7G10910_001 GSMUA_Achr6G06500_001 GSMUA_Achr8G34180_001
GSMUA_AchrUn_randomG02270_001 GSMUA_Achr8G08510_001 GSMUA_Achr10G28620_001 GSMUA_Achr9G16700_001 GSMUA_Achr8G24740_001 GSMUA_Achr7G08410_001 GSMUA_Achr10G19430_001 GSMUA_Achr4G04480_001 GSMUA_Achr8G07720_001 GSMUA_Achr6G29720_001 GSMUA_Achr7G16112_001 GSMUA_Achr9G23780_001 GSMUA_Achr10G27800_001 GSMUA_Achr8G18490_001 GSMUA_Achr7G00840_001 GSMUA_Achr1G02240_001 GSMUA_Achr10G06070_001 GSMUA_AchrUn_randomG29040_001 GSMUA_Achr8G22650_001 GSMUA_Achr5G13350_001 GSMUA_AchrUn_randomG06190_001 GSMUA_Achr4G33400_001 GSMUA_Achr7G22190_001 GSMUA_Achr8G03420_001 GSMUA_Achr1G08370_001
GSMUA_Achr5G25840_001 GSMUA_Achr7G01230_001 GSMUA_AchrUn_randomG19160_001 GSMUA_Achr3G19840_001 GSMUA_Achr3G14490_001 GSMUA_Achr10G30420_001 GSMUA_Achr11G20870_001 GSMUA_Achr5G20300_001 GSMUA_AchrUn_randomG05920_001 GSMUA_Achr10G26532_001 GSMUA_Achr4G09060_001 GSMUA_AchrUn_randomG25040_001 GSMUA_AchrUn_randomG18390_001 GSMUA_Achr10G02710_001 GSMUA_Achr2G17300_001 GSMUA_Achr5G14850_001 GSMUA_Achr3G27830_001 GSMUA_Achr5G10420_001 GSMUA_Achr1G04210_001 GSMUA_Achr3G00070_001 GSMUA_Achr11G10330_001 GSMUA_Achr3G16680_001 GSMUA_Achr11G23650_001 GSMUA_Achr11G25770_001 GSMUA_Achr11G16700_001
GSMUA_Achr11G01140_001 GSMUA_Achr7G20200_001 GSMUA_Achr10G13420_001 GSMUA_Achr10G22940_001 GSMUA_Achr4G26790_001 GSMUA_Achr10G22880_001 GSMUA_Achr2G12880_001 GSMUA_Achr10G29060_001 GSMUA_Achr3G08350_001 GSMUA_Achr8G12570_001 GSMUA_Achr1G03070_001 GSMUA_Achr1G01910_001 GSMUA_Achr10G07650_001 GSMUA_Achr2G06700_001 GSMUA_Achr9G00430_001 GSMUA_Achr2G10690_001 GSMUA_Achr3G29970_001 GSMUA_Achr4G00300_001 GSMUA_Achr4G15820_001 GSMUA_Achr1G02400_001 GSMUA_AchrUn_randomG12640_001 GSMUA_Achr11G17950_001 GSMUA_Achr8G18550_001 GSMUA_Achr11G26710_001 GSMUA_Achr2G21150_001
GSMUA_Achr8G15070_001 GSMUA_Achr11G24980_001 GSMUA_Achr7G25390_001 GSMUA_AchrUn_randomG02260_001 GSMUA_Achr1G15560_001 GSMUA_Achr9G30350_001 GSMUA_Achr2G01060_001 GSMUA_Achr3G22460_001 GSMUA_Achr7G01000_001 GSMUA_Achr1G09680_001 GSMUA_Achr3G11192_001 GSMUA_Achr6G11820_001 GSMUA_AchrUn_randomG15850_001 GSMUA_AchrUn_randomG17250_001 GSMUA_Achr1G19920_001 GSMUA_Achr10G05730_001 GSMUA_Achr3G20520_001 GSMUA_Achr5G27670_001 GSMUA_Achr9G00230_001 GSMUA_Achr5G17110_001 GSMUA_Achr1G18500_001 GSMUA_Achr7G21740_001 GSMUA_AchrUn_randomG05850_001 GSMUA_AchrUn_randomG01840_001 GSMUA_Achr3G21540_001
GSMUA_Achr8G28140_001 GSMUA_Achr10G00220_001 GSMUA_Achr4G11350_001 GSMUA_Achr3G20510_001 GSMUA_Achr11G03520_001 GSMUA_Achr1G24260_001 GSMUA_Achr9G26510_001 GSMUA_Achr5G22872_001 GSMUA_Achr6G12310_001 GSMUA_Achr7G23790_001 GSMUA_Achr5G20140_001 GSMUA_AchrUn_randomG20160_001 GSMUA_Achr3G14810_001 GSMUA_Achr2G01000_001 GSMUA_AchrUn_randomG05180_001 GSMUA_Achr6G08950_001 GSMUA_Achr5G28530_001 GSMUA_Achr7G07210_001 GSMUA_Achr7G06380_001 GSMUA_Achr9G24520_001 GSMUA_Achr10G28700_001 GSMUA_Achr4G27630_001 GSMUA_Achr3G22580_001 GSMUA_Achr3G25470_001 GSMUA_Achr1G08330_001
GSMUA_Achr11G03970_001 GSMUA_Achr6G08330_001 GSMUA_Achr1G20800_001 GSMUA_Achr5G11210_001 GSMUA_Achr6G11800_001 GSMUA_Achr10G29860_001 GSMUA_Achr5G08540_001 GSMUA_Achr10G15930_001 GSMUA_Achr8G16870_001 GSMUA_Achr4G09950_001 GSMUA_Achr5G03042_001 GSMUA_Achr9G28270_001 GSMUA_Achr1G18840_001 GSMUA_Achr1G20920_001 GSMUA_Achr3G08770_001 GSMUA_Achr6G03260_001 GSMUA_Achr8G12390_001 GSMUA_Achr7G27200_001 GSMUA_Achr9G18610_001 GSMUA_Achr4G26760_001 GSMUA_Achr11G04320_001 GSMUA_Achr7G01310_001 GSMUA_Achr10G29560_001 GSMUA_Achr5G14050_001 GSMUA_Achr5G16594_001
GSMUA_Achr11G05590_001 GSMUA_Achr5G19660_001 GSMUA_Achr11G19650_001 GSMUA_Achr3G21850_001 GSMUA_Achr7G00560_001 GSMUA_Achr1G12910_001 GSMUA_Achr11G15220_001 GSMUA_Achr1G08840_001 GSMUA_Achr4G27690_001 GSMUA_Achr7G11990_001 GSMUA_Achr11G13450_001 GSMUA_AchrUn_randomG23380_001 GSMUA_Achr8G32520_001 GSMUA_Achr8G11940_001 GSMUA_AchrUn_randomG23530_001 GSMUA_Achr11G18660_001 GSMUA_AchrUn_randomG01160_001 GSMUA_Achr7G12600_001 GSMUA_Achr10G00810_001 GSMUA_Achr10G09250_001 GSMUA_Achr2G11650_001 GSMUA_Achr6G30600_001 GSMUA_Achr1G09590_001 GSMUA_Achr11G11220_001 GSMUA_Achr10G28050_001
GSMUA_AchrUn_randomG15410_001 GSMUA_Achr11G10220_001 GSMUA_Achr5G21740_001 GSMUA_Achr6G34230_001 GSMUA_Achr5G18360_001 GSMUA_Achr10G11240_001 GSMUA_Achr2G00780_001 GSMUA_Achr1G03330_001 GSMUA_Achr4G22380_001 GSMUA_Achr8G07430_001 GSMUA_AchrUn_randomG25240_001 GSMUA_Achr5G22330_001 GSMUA_Achr3G00240_001 GSMUA_Achr11G07320_001 GSMUA_Achr6G16940_001 GSMUA_Achr7G08370_001 GSMUA_Achr6G32850_001 GSMUA_Achr5G15910_001 GSMUA_Achr7G00460_001 GSMUA_Achr7G20590_001 GSMUA_Achr7G24430_001 GSMUA_AchrUn_randomG16150_001 GSMUA_Achr9G10140_001 GSMUA_Achr4G32270_001 GSMUA_Achr3G15830_001
GSMUA_Achr9G14940_001 GSMUA_Achr9G24400_001 GSMUA_Achr10G26010_001 GSMUA_Achr2G05820_001 GSMUA_Achr4G11090_001 GSMUA_Achr9G29540_001 GSMUA_Achr9G08190_001 GSMUA_Achr8G28300_001 GSMUA_Achr10G19290_001 GSMUA_Achr1G14750_001 GSMUA_Achr9G31030_001 GSMUA_Achr1G09330_001 GSMUA_Achr3G06860_001 GSMUA_Achr5G14440_001 GSMUA_Achr6G22370_001 GSMUA_Achr4G12910_001 GSMUA_AchrUn_randomG24113_001 GSMUA_Achr6G06682_001 GSMUA_Achr4G17560_001 GSMUA_Achr7G03440_001 GSMUA_AchrUn_randomG07060_001 GSMUA_Achr8G13770_001 GSMUA_Achr1G26870_001 GSMUA_Achr11G24630_001 GSMUA_AchrUn_randomG09590_001
GSMUA_Achr1G15400_001 GSMUA_Achr4G17680_001 GSMUA_Achr8G02650_001 GSMUA_Achr4G04570_001 GSMUA_Achr6G01270_001 GSMUA_Achr11G17260_001 GSMUA_Achr11G20160_001 GSMUA_Achr2G08340_001 GSMUA_Achr10G05280_001 GSMUA_Achr8G23000_001 GSMUA_Achr10G26620_001 GSMUA_Achr3G13870_001 GSMUA_Achr4G04060_001 GSMUA_Achr11G21900_001 GSMUA_Achr9G03970_001 GSMUA_Achr8G17960_001 GSMUA_Achr8G07760_001 GSMUA_Achr1G01510_001 GSMUA_Achr4G10300_001 GSMUA_AchrUn_randomG17780_001 GSMUA_Achr4G30040_001 GSMUA_Achr4G04630_001 GSMUA_Achr3G27322_001 GSMUA_Achr11G11830_001 GSMUA_Achr4G13090_001
GSMUA_Achr9G12240_001 GSMUA_Achr3G27000_001 GSMUA_Achr3G25150_001 GSMUA_Achr10G30690_001 GSMUA_Achr6G15410_001 GSMUA_Achr11G21370_001 GSMUA_Achr6G18190_001 GSMUA_Achr10G18160_001 GSMUA_Achr9G21520_001 GSMUA_Achr9G27500_001 GSMUA_Achr7G15170_001 GSMUA_Achr2G03640_001 GSMUA_Achr7G16640_001 GSMUA_Achr4G28890_001 GSMUA_Achr4G15940_001 GSMUA_Achr7G18690_001 GSMUA_Achr1G06980_001 GSMUA_Achr9G21580_001 GSMUA_Achr11G05960_001 GSMUA_Achr8G31780_001 GSMUA_Achr9G10520_001 GSMUA_Achr7G15400_001 GSMUA_Achr8G34080_001 GSMUA_Achr8G28070_001 GSMUA_Achr7G00210_001
GSMUA_Achr1G17950_001 GSMUA_Achr6G03890_001 GSMUA_Achr1G17660_001 GSMUA_Achr6G05750_001 GSMUA_Achr9G17090_001 GSMUA_AchrUn_randomG18290_001 GSMUA_AchrUn_randomG04910_001 GSMUA_Achr4G00780_001 GSMUA_Achr10G21690_001 GSMUA_Achr6G26770_001 GSMUA_Achr4G32420_001 GSMUA_Achr3G18520_001 GSMUA_Achr1G17050_001 GSMUA_Achr1G24140_001 GSMUA_AchrUn_randomG15380_001 GSMUA_AchrUn_randomG06890_001 GSMUA_Achr2G03210_001 GSMUA_Achr5G17040_001 GSMUA_Achr7G22110_001 GSMUA_Achr4G33060_001 GSMUA_Achr2G08280_001 GSMUA_Achr7G22440_001 GSMUA_Achr6G32710_001 GSMUA_Achr5G03100_001 GSMUA_Achr11G07280_001
GSMUA_Achr2G05930_001 GSMUA_Achr1G02140_001 GSMUA_Achr9G05960_001 GSMUA_Achr1G11533_001 GSMUA_Achr11G18800_001 GSMUA_Achr9G26980_001 GSMUA_AchrUn_randomG05250_001 GSMUA_Achr4G31710_001 GSMUA_Achr7G02180_001 GSMUA_Achr11G04020_001 GSMUA_AchrUn_randomG22080_001 GSMUA_Achr6G04240_001 GSMUA_Achr3G10900_001 GSMUA_Achr9G16630_001 GSMUA_Achr7G08272_001 GSMUA_Achr9G29520_001 GSMUA_Achr11G19200_001 GSMUA_Achr7G06780_001 GSMUA_Achr6G30840_001 GSMUA_Achr11G23860_001 GSMUA_Achr8G17860_001 GSMUA_AchrUn_randomG21290_001 GSMUA_Achr6G06920_001 GSMUA_Achr7G06470_001 GSMUA_AchrUn_randomG22280_001
GSMUA_Achr10G28030_001 GSMUA_AchrUn_randomG12820_001 GSMUA_Achr3G13730_001 GSMUA_Achr1G17520_001 GSMUA_Achr2G00280_001 GSMUA_Achr10G13510_001 GSMUA_Achr2G00610_001 GSMUA_Achr9G22290_001 GSMUA_Achr4G21460_001 GSMUA_Achr10G24300_001 GSMUA_Achr2G11150_001 GSMUA_Achr5G09500_001 GSMUA_Achr6G07090_001 GSMUA_Achr3G11220_001 GSMUA_Achr1G11440_001 GSMUA_Achr4G18680_001 GSMUA_Achr6G00360_001 GSMUA_AchrUn_randomG15760_001 GSMUA_Achr9G07030_001 GSMUA_Achr2G00710_001 GSMUA_Achr8G08500_001 GSMUA_Achr6G29010_001 GSMUA_Achr3G15440_001 GSMUA_Achr2G02190_001 GSMUA_Achr1G16870_001
GSMUA_Achr11G05570_001 GSMUA_Achr5G20780_001 GSMUA_Achr6G35350_001 GSMUA_Achr11G21510_001 GSMUA_Achr11G21790_001 GSMUA_Achr10G30720_001 GSMUA_Achr3G26670_001 GSMUA_Achr6G02030_001 GSMUA_Achr4G10520_001 GSMUA_Achr9G00720_001 GSMUA_Achr11G07430_001 GSMUA_Achr5G26840_001 GSMUA_Achr6G30730_001 GSMUA_Achr7G07580_001 GSMUA_Achr8G12810_001 GSMUA_Achr3G01310_001 GSMUA_Achr10G15710_001 GSMUA_Achr9G09860_001 GSMUA_Achr5G08470_001 GSMUA_Achr8G13350_001 GSMUA_AchrUn_randomG13150_001 GSMUA_Achr3G16040_001 GSMUA_Achr4G13140_001 GSMUA_Achr7G25540_001 GSMUA_Achr7G15700_001
GSMUA_Achr5G22850_001 GSMUA_Achr6G33920_001 GSMUA_Achr1G04680_001 GSMUA_Achr2G16620_001 GSMUA_Achr10G24450_001 GSMUA_AchrUn_randomG24730_001 GSMUA_Achr10G19490_001 GSMUA_Achr11G00590_001 GSMUA_Achr9G05530_001 GSMUA_Achr3G11180_001 GSMUA_Achr4G23230_001 GSMUA_Achr3G01830_001 GSMUA_Achr2G19810_001 GSMUA_Achr9G24100_001 GSMUA_Achr4G08060_001 GSMUA_Achr10G04790_001 GSMUA_AchrUn_randomG26640_001 GSMUA_Achr10G21540_001 GSMUA_Achr8G33080_001 GSMUA_Achr5G20660_001 GSMUA_Achr7G11150_001 GSMUA_Achr6G22430_001 GSMUA_Achr10G01710_001 GSMUA_Achr9G11710_001 GSMUA_Achr11G00660_001
GSMUA_Achr4G31570_001 GSMUA_Achr6G18260_001 GSMUA_Achr4G05260_001 GSMUA_Achr8G30120_001 GSMUA_Achr8G00790_001 GSMUA_Achr7G00380_001 GSMUA_Achr9G02430_001 GSMUA_Achr10G21470_001 GSMUA_AchrUn_randomG21920_001 GSMUA_Achr7G23920_001 GSMUA_Achr11G13230_001 GSMUA_Achr6G16430_001 GSMUA_AchrUn_randomG25462_001 GSMUA_Achr6G01070_001 GSMUA_Achr11G10270_001 GSMUA_Achr11G09420_001 GSMUA_Achr2G14740_001 GSMUA_Achr11G18540_001 GSMUA_Achr8G14490_001 GSMUA_Achr7G27540_001 GSMUA_Achr3G12410_001 GSMUA_Achr10G25712_001 GSMUA_Achr4G30850_001 GSMUA_Achr11G15800_001 GSMUA_Achr6G15470_001
GSMUA_Achr4G22810_001 GSMUA_AchrUn_randomG06780_001 GSMUA_Achr5G21430_001 GSMUA_Achr9G11060_001 GSMUA_Achr1G06310_001 GSMUA_Achr1G14840_001 GSMUA_AchrUn_randomG07250_001 GSMUA_Achr6G23650_001 GSMUA_Achr1G16710_001 GSMUA_Achr7G11780_001 GSMUA_Achr3G16500_001 GSMUA_Achr11G01540_001 GSMUA_Achr3G09740_001 GSMUA_Achr9G28103_001 GSMUA_Achr11G06650_001 GSMUA_Achr9G29830_001 GSMUA_AchrUn_randomG12220_001 GSMUA_Achr7G09440_001 GSMUA_Achr9G26393_001 GSMUA_Achr9G15150_001 GSMUA_Achr3G20760_001 GSMUA_AchrUn_randomG27240_001 GSMUA_Achr11G25640_001 GSMUA_Achr4G03500_001 GSMUA_Achr6G32790_001
GSMUA_Achr1G22430_001 GSMUA_Achr5G26180_001 GSMUA_Achr11G25840_001 GSMUA_Achr8G09820_001 GSMUA_Achr3G30200_001 GSMUA_Achr10G17130_001 GSMUA_Achr2G06400_001 GSMUA_AchrUn_randomG28992_001 GSMUA_Achr3G24540_001 GSMUA_Achr3G20890_001 GSMUA_Achr9G10930_001 GSMUA_AchrUn_randomG21540_001 GSMUA_Achr4G00150_001 GSMUA_Achr1G07470_001 GSMUA_Achr6G04520_001 GSMUA_Achr1G02830_001 GSMUA_Achr11G18350_001 GSMUA_Achr4G24010_001 GSMUA_Achr5G02830_001 GSMUA_Achr7G05240_001 GSMUA_Achr5G01070_001 GSMUA_AchrUn_randomG21240_001 GSMUA_Achr9G20640_001 GSMUA_Achr2G10440_001 GSMUA_Achr3G19980_001
GSMUA_Achr11G03810_001 GSMUA_Achr4G02700_001 GSMUA_Achr6G34370_001 GSMUA_Achr8G33200_001 GSMUA_Achr4G08810_001 GSMUA_Achr8G27950_001 GSMUA_Achr7G22860_001 GSMUA_Achr3G00980_001 GSMUA_Achr2G16310_001 GSMUA_Achr10G01400_001 GSMUA_Achr1G07350_001 GSMUA_Achr10G25180_001 GSMUA_Achr8G14230_001 GSMUA_Achr4G17600_001 GSMUA_Achr10G30570_001 GSMUA_Achr1G12440_001 GSMUA_Achr1G23550_001 GSMUA_Achr10G25120_001 GSMUA_Achr4G14660_001 GSMUA_Achr1G26190_001 GSMUA_Achr11G20090_001 GSMUA_AchrUn_randomG03390_001 GSMUA_Achr3G30910_001 GSMUA_Achr7G11380_001 GSMUA_Achr1G21080_001
GSMUA_Achr8G11710_001 GSMUA_Achr4G03930_001 GSMUA_Achr6G21330_001 GSMUA_Achr6G21420_001 GSMUA_Achr8G15340_001 GSMUA_Achr8G34260_001 GSMUA_Achr8G02370_001 GSMUA_Achr11G12460_001 GSMUA_Achr6G02510_001 GSMUA_Achr2G15470_001 GSMUA_Achr1G23010_001 GSMUA_AchrUn_randomG09640_001 GSMUA_Achr8G30350_001 GSMUA_Achr11G19890_001 GSMUA_Achr8G07690_001 GSMUA_Achr9G06610_001 GSMUA_Achr5G22130_001 GSMUA_Achr11G19470_001 GSMUA_Achr8G11910_001 GSMUA_Achr4G17160_001 GSMUA_Achr4G18940_001 GSMUA_Achr4G01740_001 GSMUA_Achr3G22620_001 GSMUA_Achr8G10200_001 GSMUA_Achr9G09320_001
GSMUA_Achr2G07680_001 GSMUA_Achr5G23480_001 GSMUA_Achr6G10090_001 GSMUA_Achr2G19560_001 GSMUA_Achr7G18790_001 GSMUA_Achr4G25270_001 GSMUA_Achr7G13510_001 GSMUA_Achr7G16170_001 GSMUA_AchrUn_randomG27730_001 GSMUA_Achr4G33340_001 GSMUA_Achr4G15910_001 GSMUA_Achr7G26260_001 GSMUA_Achr1G27880_001 GSMUA_Achr8G10182_001 GSMUA_AchrUn_randomG20600_001 GSMUA_Achr2G21040_001 GSMUA_Achr5G22150_001 GSMUA_AchrUn_randomG02040_001 GSMUA_Achr6G23240_001 GSMUA_Achr5G18100_001 GSMUA_Achr7G12620_001 GSMUA_Achr5G25220_001 GSMUA_Achr5G17020_001 GSMUA_Achr4G17220_001 GSMUA_Achr3G23920_001
GSMUA_Achr10G25450_001 GSMUA_Achr4G26300_001 GSMUA_AchrUn_randomG23180_001 GSMUA_Achr9G15920_001 GSMUA_Achr5G28480_001 GSMUA_Achr7G04740_001 GSMUA_Achr5G05520_001 GSMUA_Achr4G15710_001 GSMUA_Achr3G22610_001 GSMUA_Achr11G19550_001 GSMUA_Achr2G13710_001 GSMUA_Achr7G01800_001 GSMUA_Achr1G26570_001 GSMUA_Achr3G11690_001 GSMUA_Achr7G14090_001 GSMUA_Achr1G27300_001 GSMUA_Achr9G14530_001 GSMUA_Achr6G22990_001 GSMUA_Achr1G17740_001 GSMUA_Achr3G24600_001 GSMUA_Achr5G12940_001 GSMUA_Achr2G15130_001 GSMUA_Achr8G03280_001 GSMUA_Achr2G08420_001 GSMUA_Achr8G34400_001
